FMN biosynthesis in Chryseobacterium salivictor

Class: Cofactor biosynthesis. Proteins placed by automatic annotation (unreviewed entries).

Sub-pathway: FMN from riboflavin (ATP route)
Step 1 of 1: riboflavin kinase (EC 2.7.1.26); FAD synthase (EC 2.7.7.2). Genes: ribF (NBC122_02397, A0A4P6ZHI4)
  riboflavin + ATP = FMN + ADP + H(+) [RHEA:14357]
  FMN + ATP + H(+) = FAD + diphosphate [RHEA:17237]
